One subsystem of EMBL GEMs Bacillus methanolicus MGA3, a genome-scale metabolic model of Bacillus methanolicus MGA3: 3 reactions and 3 genes.
The model file names no subsystems; reactions are grouped by the subsystem or pathway that their identifiers have in BiGG, VMH, KEGG or MetaCyc, so a group may be only a fragment of its pathway.

1. Inositol 2-dehydrogenase, EC 1.1.1.18
   Myo-Inositol + NAD+ → H+ + NADH + 2-Inosose  (cytosol)
   Genes: WP_003346506.1

2. 3-oxoacid CoA-transferase (Succinyl-CoA: acetoacetate), EC 2.8.3.5
   Acetoacetate + Succinyl-CoA → Acetoacetyl-CoA + Succinate  (cytosol)
   Genes: WP_004435458.1 and WP_004435459.1

3. Fumarate reductase / succinate dehydrogenase (irreversible) (periplasmic, membrane potential dissipating)
   Menaquinone 8 [cytosol] + Succinate [cytosol] + 2 H+ [periplasm] → Fumarate [cytosol] + 2 H+ [cytosol] + Menaquinol 8 [cytosol]

Subsystem: Central Metabolism